Proline degradation in Acidilutibacter cellobiosedens JN-28

Genome GCF_004103715.1 (Tissierellia); 1 of 2 orthologous groups present.

- AdhE, Succinate-semialdehyde dehydrogenase (COG1012; EC 1.2.1.16): EQM13_RS02465 (WP_128751863.1, 859 aa), EQM13_RS16930 (WP_128753322.1, 454 aa)
Not found in this genome: PutA (COG0506)
